TRBV16
Organism: Homo sapiens
Evidence: text mining, prediction, high-throughput screens or automatic expansion of pathway diagrams; not curated as such by hand
Identifier: A0A087WV62
Protein name: T cell receptor beta variable 16

Text-mined or predicted regulation:
- Transcription factors without a cited paper, each regulates transcription of TRBV16: CTCF [PAZAR, DoRothEA confidence D]